Organism: Mus musculus (translated from human by orthology)

Regulation collected from pathway and interaction resources:
1. Atm (Serine-protein kinase ATM) acts on [this gene product] [SPIKE; PMID 17525332]
2. E2f1 (Transcription factor E2F1) regulates transcription of [this gene product] [ARACNe-GTEx, PAZAR, ReMap, DoRothEA confidence B; PMID 21310950]
3. Esr1 (Estrogen receptor) regulates transcription of [this gene product] [HTRIdb; PMID 18414489]
4. Foxp3 (Forkhead box protein P3) regulates transcription of [this gene product] [HTRIdb; PMID 20554955]
5. Smarca4 (SWI/SNF-related matrix-associated actin-dependent regulator of chromatin subfamily A member 4) regulates transcription of [this gene product] [PAZAR; PMID 19505939]
6. Tp53 (Cellular tumor antigen p53) regulates transcription of [this gene product] [ARACNe-GTEx, PAZAR, ReMap, DoRothEA confidence B; PMID 21394211]

Target: Rcc2
Identifier: Q8BK67
Protein name: Protein RCC2